Cell cycle organisation > DNA replication > preinitiation > origin recognition complex > component ORC2
Punica granatum, MapMan bin assignment (PLAZA 5.0)

Identifier: 13.2.1.1.2
Parent bin: Cell cycle organisation > DNA replication > preinitiation > origin recognition complex

Genes assigned to this bin (1):
- PGR031G2227
